Geobacter anodireducens SD-1

Carbohydrate-active enzymes of this genome, by CAZy family (locus or protein name [GenBank protein]).
Taxonomy ID: 1340425
Lineage: cellular organisms; Bacteria; Pseudomonadati; Thermodesulfobacteriota; Desulfuromonadia; Geobacterales; Geobacteraceae; Geobacter
Glycoside Hydrolases (GH) in 10 proteins; GlycosylTransferases (GT) in 48 proteins; Carbohydrate Esterases (CE) in 1 proteins; Carbohydrate-Binding Modules (CBM) in 6 proteins

GH13
  A2G06_04390 [ANA39722.1]
  A2G06_05695 [ANA39915.1]
  A2G06_03140 [ANA41580.1]
  A2G06_05700 [ANA39916.1]
GH23
  A2G06_01295 [ANA39250.1]
  A2G06_07770 [ANA40221.1]
  A2G06_09570 [ANA40499.1]
  A2G06_16525 [ANA41746.1]
GH77
  A2G06_10900 [ANA40706.1]
GHnc
  A2G06_02430 [ANA39428.1]
GT2
  A2G06_07065 [ANA40110.1]
  A2G06_09480 [ANA40483.1]
  A2G06_07060 [ANA40109.1]
  A2G06_12275 [ANA41678.1]
  A2G06_09450 [ANA40477.1]
  A2G06_06440 [ANA40018.1]
  A2G06_09445 [ANA41643.1]
  A2G06_08005 [ANA40253.1]
  A2G06_03290 [ANA39556.1]
  A2G06_09730 [ANA40523.1]
  A2G06_03250 [ANA39550.1]
  A2G06_09440 [ANA40476.1]
  A2G06_05050 [ANA39819.1]
  A2G06_03300 [ANA39557.1]
  A2G06_04875 [ANA39796.1]
  A2G06_06065 [ANA39960.1]
  A2G06_06980 [ANA40097.1]
GT4
  A2G06_06080 [ANA41610.1]
  A2G06_11815 [ANA40843.1]
  A2G06_05230 [ANA39842.1]
  A2G06_07665 [ANA40205.1]
  A2G06_03255 [ANA39551.1]
  A2G06_06070 [ANA41609.1]
  A2G06_06100 (fragment) [ANA39964.1]
  A2G06_03305 [ANA39558.1]
  A2G06_09435 [ANA40475.1]
  A2G06_06090 (fragment) [ANA39962.1]
  A2G06_07660 (fragment) [ANA40204.1]
GT4+GTnc+GT2+GT2
  A2G06_14230 [ANA41219.1]
GT5
  A2G06_15240 [ANA41372.1]
GT9
  A2G06_06055 [ANA39958.1]
  A2G06_06110 [ANA39965.1]
  A2G06_09460 [ANA40479.1]
  A2G06_09425 [ANA41642.1]
  A2G06_14240 [ANA41220.1]
GT19
  A2G06_06030 [ANA39954.1]
GT21
  A2G06_03645 [ANA39609.1]
GT28
  A2G06_14435 [ANA41248.1]
GT30
  A2G06_06040 [ANA39955.1]
GT35
  A2G06_06550 [ANA40030.1]
GT41
  A2G06_04575 [ANA39750.1]
GT51
  A2G06_15855 [ANA41463.1]
GT119
  A2G06_06490 [ANA40022.1]
  A2G06_14440 [ANA41249.1]
GT121
  A2G06_07090 [ANA40115.1]
GTnc
  A2G06_03240 [ANA39548.1]
CE11
  A2G06_03795 [ANA39633.1]
CBM50
  A2G06_09670 [ANA40514.1]
  A2G06_12710 [ANA40990.1]
  A2G06_11860 [ANA40850.1]
  A2G06_04885 [ANA41594.1]
  A2G06_14960 [ANA41326.1]
CBM50+CBM50
  A2G06_12310 [ANA40921.1]